Escherichia marmotae RHB42-C09

Carbohydrate-active enzymes of this genome, by CAZy family (locus or protein name [GenBank protein]).
Taxonomy ID: 1499973
Lineage: cellular organisms; Bacteria; Pseudomonadati; Pseudomonadota; Gammaproteobacteria; Enterobacterales; Enterobacteriaceae; Escherichia
Glycoside Hydrolases (GH) in 40 proteins; GlycosylTransferases (GT) in 47 proteins; Carbohydrate Esterases (CE) in 3 proteins; Carbohydrate-Binding Modules (CBM) in 8 proteins

GH1 (2): HV018_17295 (BglA) [QLP28306.1]; HV018_02295 [QLP25597.1]
GH2 (3): HV018_18320 (EbgA) [QLP28495.1]; HV018_04980 [QLP26074.1]; HV018_10485 (UidA) [QLP27065.1]
GH3 (2): HV018_08695 (NagZ) [QLP26744.1]; HV018_13920 (BglX) [QLP27680.1]
GH4 (2): HV018_01720 (MelA) [QLP25490.1]; HV018_09900 (CelF) [QLP26964.1]
GH8 (1): HV018_20540 (BcsZ) [QLP29306.1]
GH13 (3): HV018_12395 (AmyA) [QLP27414.1]; HV018_20765 (MalS) [QLP28946.1]; HV018_02385 (TreC) [QLP25612.1]
GH23 (4): HV018_17640 (MltC) [QLP29281.1]; HV018_15850 (MltF) [QLP28045.1]; HV018_12040 (EmtA) [QLP27351.1]; HV018_03000 (SltY) [QLP25723.1]
GH23+CBM50+CBM50 (1): HV018_04080 (MltD) [QLP25917.1]
GH24 (2): HV018_12840 (RrrD) [QLP29241.1]; HV018_09000 [QLP26803.1]
GH25 (3): HV018_13755 [QLP27650.1]; HV018_11365 [QLP27222.1]; HV018_11360 [QLP27221.1]
GH31 (1): HV018_00220 (YicI) [QLP25223.1]
GH37 (2): HV018_20465 (TreF) [QLP28892.1]; HV018_11995 [QLP27342.1]
GH42 (1): HV018_07285 [QLP26489.1]
GH73 (2): HV018_20760 [QLP28945.1]; HV018_08540 (FlgJ) [QLP26715.1]
GH77 (1): HV018_19890 (MalQ) [QLP28785.1]
GH102 (1): HV018_16920 (MltA) [QLP28239.1]
GH103 (1): HV018_16385 (MltB) [QLP28136.1]
GH104 (1): HV018_04480 [QLP25985.1]
GH186 (2): HV018_08385 (MdoG) [QLP29194.1]; HV018_11195 (OpgD) [QLP27191.1]
GHnc (2): HV018_21850 [QLP29327.1]; HV018_08645 (YceG) [QLP26736.1]
GT2 (9): HV018_13590 (WcaE) [QLP27620.1]; HV018_00420 (WaaH) [QLP25261.1]; HV018_20550 (BcsA) [QLP28908.1]; HV018_08390 (MdoH) [QLP26686.1]; HV018_13610 (WcaA) [QLP27624.1]; HV018_14560 (ArnC) [QLP27800.1]; HV018_07670 (BcsA) [QLP26563.1]; HV018_08285 (BcsA) [QLP26675.1]; HV018_05065 [QLP26090.1]
GT4 (8): HV018_13600 (WcaC) [QLP27622.1]; HV018_13510 [QLP29252.1]; HV018_00345 (RfaG) [QLP25246.1]; HV018_13565 (WcaI) [QLP27616.1]; HV018_13480 [QLP27601.1]; HV018_00360 (WaaB) [QLP25249.1]; HV018_13500 [QLP27605.1]; HV018_13535 (WcaL) [QLP27610.1]
GT5 (1): HV018_19995 (GlgA) [QLP28805.1]
GT8 (3): HV018_00355 [QLP25248.1]; HV018_00370 (RfaJ) [QLP25251.1]; HV018_00365 (WaaO) [QLP25250.1]
GT9 (4): HV018_00385 [QLP25254.1]; HV018_00340 (RfaQ) [QLP25245.1]; HV018_00395 (RfaC) [QLP25256.1]; HV018_00400 (RfaF) [QLP25257.1]
GT19 (1): HV018_03930 (LpxB) [QLP25893.1]
GT20 (1): HV018_12235 (OtsA) [QLP27389.1]
GT26 (1): HV018_21375 (RffM) [QLP29053.1]
GT28 (1): HV018_03460 (MurG) [QLP25804.1]
GT30 (1): HV018_00335 (WaaA) [QLP25244.1]
GT35 (2): HV018_19895 (MalP) [QLP28786.1]; HV018_19990 (GlgP) [QLP28804.1]
GT51 (4): HV018_03765 (MrcB) [QLP25862.1]; HV018_15685 (PbpC) [QLP28012.1]; HV018_19770 (MrcA) [QLP28761.1]; HV018_18925 (MtgA) [QLP28608.1]
GT56 (1): HV018_21385 (RffT) [QLP29055.1]
GT73 (1): HV018_00380 (WaaZ) [QLP25253.1]
GT83 (1): HV018_14575 (ArnT) [QLP27803.1]
GT107+GT107 (2): HV018_17730 [QLP28385.1]; HV018_17710 [QLP28382.1]
GT112 (1): HV018_15480 [QLP27972.1]
GT119 (2): HV018_03455 (FtsW) [QLP29155.1]; HV018_06240 (MrdB) [QLP26311.1]
GT120 (1): HV018_21380 (WzyE) [QLP29054.1]
GT121 (1): HV018_00390 [QLP25255.1]
GTnc (1): HV018_05925 (NrfB) [QLP26252.1]
CE8 (1): HV018_06950 [QLP26429.1]
CE9 (1): HV018_06425 (NagA) [QLP26338.1]
CE11 (1): HV018_03490 (LpxC) [QLP25810.1]
CBM34+GH13 (1): HV018_05235 (MalZ) [QLP26123.1]
CBM48+GH13 (2): HV018_20005 (GlgX) [QLP28807.1]; HV018_20010 (GlgB) [QLP28808.1]
CBM50 (4): HV018_17115 [QLP28272.1]; HV018_16595 (NlpD) [QLP28176.1]; HV018_09335 (MepM) [QLP26857.1]; HV018_16190 (KbP) [QLP28103.1]